One subsystem of EMBL GEMs Myroides profundi D25, a genome-scale metabolic model of Myroides profundi D25: 5 reactions and 1 gene.
The model file names no subsystems; reactions are grouped by the subsystem or pathway that their identifiers have in BiGG, VMH, KEGG or MetaCyc, so a group may be only a fragment of its pathway.

- FADH2 + O2 + 4-Hydroxyphenylacetate -> FAD + H2O + 3-4-Dihydroxyphenylacetate in the cytosol. 4 hydroxyphenylacetate 3 monooxygenase FADH2 (EC 1.14.14.9), no gene assigned.
- O2 + 3-4-Dihydroxyphenylacetate -> H+ + 2-Hydroxy-5-carboxymethylmuconate-Semialdehyde in the cytosol. 3 4 dihydroxyphenylacetate 2 3 dioxygenase (EC 1.13.11.15), no gene assigned.
- H2O + NAD+ + 2-Hydroxy-5-carboxymethylmuconate-Semialdehyde -> 2 H+ + NADH + 5-Carboxymethyl-2-hydroxymuconate in the cytosol. 4 carboxy 2 hydroxymuconate 6 semialdehyde dehydrogenase (EC 1.2.1.60), no gene assigned.
- 5-Carboxymethyl-2-hydroxymuconate -> 5-Carboxy-2-oxohept-3-enedioate in the cytosol. 5 carboxymethyl 2 hydroxymuconate delta isomerase (EC 5.3.3.10), no gene assigned.
- H+ + 5-Carboxy-2-oxohept-3-enedioate -> CO2 + 2-Hydroxyhepta-2-4-dienedioate in the cytosol. 5 carboxy 2 oxohept 3 enedioate decarboxylation, encoded by WP_041893879.1.

Subsystem: 4 hydroxyphenylacetate catabolism